Organism: Cenchrus purpureus
Source: MapMan bin assignment (PLAZA 5.0)

Genes assigned to this bin (2):
- GWHGAORA003314
- GWHGAORA038278

MapMan bin: Cell cycle organisation > DNA replication > preinitiation > MCM replicative DNA helicase complex > component MCM3
Identifier: 13.2.1.2.2
Parent bin: Cell cycle organisation > DNA replication > preinitiation > MCM replicative DNA helicase complex
